phosphatidate metabolism, as a signaling molecule

Organism: Corchorus capsularis
Source: CcapsularisCyc enzyme list, placed on PMN pathways by enzyme name (computationally predicted pathway/genome database)

Reactions in order:
1. a 1,2-diacyl-sn-glycerol 3-diphosphate + H2O => a phosphatidate + phosphate + H+ (EC 3.6.1.75; RXN-11277)
   enzyme: diacylglycerol pyrophosphate phosphatase, encoded by CCACVL1_22384, CCACVL1_25798
   follows step 5
2. a 1-phosphatidyl-1D-myo-inositol 4,5-bisphosphate + H2O => a 1,2-diacyl-sn-glycerol + D-myo-inositol (1,4,5)-trisphosphate + H+ (EC 3.1.4.11; 3.1.4.11-RXN)
   enzyme: 1-phosphatidylinositol-4,5-bisphosphate phosphodiesterase, encoded by CCACVL1_30626, CCACVL1_30627, CCACVL1_13971, CCACVL1_10870, CCACVL1_10873, CCACVL1_10874
3. ATP + a 1,2-diacyl-sn-glycerol => H+ + a phosphatidate + ADP (EC 2.7.1.107; DIACYLGLYKIN-RXN)
   enzyme: diacylglycerol kinase, encoded by CCACVL1_04987, CCACVL1_06124, CCACVL1_28820, CCACVL1_12953, CCACVL1_03837, CCACVL1_03841, CCACVL1_30528, CCACVL1_02534, CCACVL1_17940, CCACVL1_21784
4. a phosphatidylcholine + H2O => a phosphatidate + choline + H+ (EC 3.1.4.4; PHOSCHOL-RXN)
   enzyme: phosphatidylcholine cholineesterase, encoded by CCACVL1_18644, CCACVL1_07714, CCACVL1_12572, CCACVL1_14191, CCACVL1_27035, CCACVL1_02467, CCACVL1_27070, CCACVL1_27885, CCACVL1_09123, CCACVL1_23327, CCACVL1_04835, CCACVL1_23328, CCACVL1_01525, CCACVL1_16893, CCACVL1_28516, CCACVL1_02233
5. a phosphatidate + ATP <=> a 1,2-diacyl-sn-glycerol 3-diphosphate + ADP (EC 2.7.4; RXN-13336)
   no enzyme is linked to this step in the database
   follows step 1, 3

Genes (34): CCACVL1_22384, CCACVL1_25798, CCACVL1_30626, CCACVL1_30627, CCACVL1_13971, CCACVL1_10870, CCACVL1_10873, CCACVL1_10874, CCACVL1_04987, CCACVL1_06124, CCACVL1_28820, CCACVL1_12953, CCACVL1_03837, CCACVL1_03841, CCACVL1_30528, CCACVL1_02534, CCACVL1_17940, CCACVL1_21784, CCACVL1_18644, CCACVL1_07714, CCACVL1_12572, CCACVL1_14191, CCACVL1_27035, CCACVL1_02467, CCACVL1_27070, CCACVL1_27885, CCACVL1_09123, CCACVL1_23327, CCACVL1_04835, CCACVL1_23328, CCACVL1_01525, CCACVL1_16893, CCACVL1_28516, CCACVL1_02233

Identifier: PWY-7039
Synonyms: PA metabolism
Pathway class: Phospholipid Biosynthesis
Evidence in the reference record: computational

Summary (from the reference record of this pathway):
Phosphatidate (PA) is an intermediate in structural lipid biosynthesis (see phospholipid biosynthesis II and triacylglycerol biosynthesis). PA has also emerged as an important second messenger in plants as it was known for animals. In plants, PA is rapidly and transiently generated in response to a number of biotic (pathogens) and abiotic (such as cold and salt stress) stimulates (reviewed in [PMID 16023886]). Using a so-called differential labeling method, it was shown that there are two pathways, the phospholipase C and diacylglycerol kinase pathway (PLC pathway), and the phospholipase D pathway (PLD pathway), that generate PA as a signaling molecule in response to environmental signals (reviewed in [PMID 19394438]). In the PLC pathway, phosphatidylinositol-4,5-bisphosphate, derived from phosphatidylinositol, is converted to diacylglycerol which is rapidly phosphorylated to PA. In the PLD pathway, PA is directly formed from structural lipid phosphatidylcholine. The two pathways are differentially activated in response to different stimulates [PMID 16023886]. Once formed, PA can be further converted to diacylglycerol pyrophosphate (DGPP) by PA kinase (reviewed in [PMID 16469533]). This is a possible mechanism in PA attenuation. Interestingly, mammals do not seem to have PA kinase activity.
